Protein lipoylation via endogenous pathway in Paracoccus aminovorans

Class: Protein modification. Proteins placed by automatic annotation (unreviewed entries).

Sub-pathway: protein N(6)-(lipoyl)lysine from octanoyl-[acyl-carrier-protein]
Step 1 of 2: lipoyl(octanoyl) transferase (EC 2.3.1.181). Genes: lipB (SAMN04488021_10426, A0A1I2YEZ7)
  octanoyl-[ACP] + L-lysyl-[protein] = N(6)-octanoyl-L-lysyl-[protein] + holo-[ACP] + H(+) [RHEA:17665]
Step 2 of 2: lipoyl synthase (EC 2.8.1.8). Genes: lipA (SAMN04488021_106122, A0A1I2YZN0)
  [[Fe-S] cluster scaffold protein carrying a second [4Fe-4S](2+) cluster] + N(6)-octanoyl-L-lysyl-[protein] + 2 oxidized [2Fe-2S]-[ferredoxin] + 2 S-adenosyl-L-methionine + 4 H(+) = [[Fe-S] cluster scaffold protein] + N(6)-[(R)-dihydrolipoyl]-L-lysyl-[protein] + 4 Fe(3+) + 2 hydrogen sulfide + 2 5'-deoxyadenosine + 2 L-methionine + 2 reduced [2Fe-2S]-[ferredoxin] [RHEA:16585]
